FoF1-type ATP synthase in Candidatus Hydrogenisulfobacillus filiaventi

Genome GCA_902809825.1 (Clostridia); 8 of 12 orthologous groups present.

- AtpA, FoF1-type ATP synthase, alpha subunit (COG0056; EC 7.1.2.2): R50_0636 (CAB1128142.1, 502 aa)
  ATP + H2O + 4 H(+)(in) = ADP + phosphate + 5 H(+)(out)
- AtpD, FoF1-type ATP synthase, beta subunit (COG0055; EC 7.1.2.2): R50_0638 (CAB1128144.1, 466 aa)
  ATP + H2O + 4 H(+)(in) = ADP + phosphate + 5 H(+)(out)
- AtpG, FoF1-type ATP synthase, gamma subunit (COG0224; EC 7.1.2.2): R50_0637 (CAB1128143.1, 288 aa)
  ATP + H2O + 4 H(+)(in) = ADP + phosphate + 5 H(+)(out)
- AtpH, FoF1-type ATP synthase, delta subunit (COG0712; EC 7.1.2.2): R50_0635 (CAB1128141.1, 184 aa)
  ATP + H2O + 4 H(+)(in) = ADP + phosphate + 5 H(+)(out)
- AtpC, FoF1-type ATP synthase, epsilon subunit (COG0355; EC 7.1.2.2): R50_0639 (CAB1128145.1, 137 aa)
  ATP + H2O + 4 H(+)(in) = ADP + phosphate + 5 H(+)(out)
- AtpB, FoF1-type ATP synthase, membrane subunit a (COG0356; EC 7.1.2.2): R50_0632 (CAB1128138.1, 230 aa)
  ATP + H2O + 4 H(+)(in) = ADP + phosphate + 5 H(+)(out)
- AtpF, FoF1-type ATP synthase, membrane subunit b or b' (COG0711; EC 7.1.2.2): R50_0634 (CAB1128140.1, 165 aa)
  ATP + H2O + 4 H(+)(in) = ADP + phosphate + 5 H(+)(out)
- AtpE, FoF1-type ATP synthase, membrane subunit c/Archaeal/vacuolar-type H+-ATPase, subunit K (COG0636; EC 7.1.2.2): R50_0633 (CAB1128139.1, 79 aa)
  ATP + H2O + 4 H(+)(in) = ADP + phosphate + 5 H(+)(out)
Not found in this genome: AtpI (COG3312), AtpZ (COG5336), Atp1 (COG5756), AtpR (COG5757)
